Pyrimidine catabolism in Lachnospiraceae nov ERR1022390
Subsystem of AGORA2 Lachnospiraceae nov ERR1022390, a genome-scale metabolic model of Lachnospiraceae nov ERR1022390, version 2.01. It holds 6 reactions and 6 genes.
Reactions are grouped by the subsystem they have in other AGORA2 strains.

- Cytidine + H2O + H+ => Ammonium + Uridine in the cytoplasm. Cytidine Deaminase (EC 3.5.4.5), encoded by ERR1022390.contigs.RAST.CDS.2041 or ERR1022390.contigs.RAST.CDS.760.
- phosphate + Uridine <=> alpha-D-Ribose 1-phosphate + uracil in the cytoplasm. Pyrimidine-Nucleoside Phosphorylase (Uracil) (EC 2.4.2.2, 2.4.2.3), encoded by ERR1022390.contigs.RAST.CDS.3053.
- dCMP + H2O + H+ <=> dUMP + Ammonium in the cytoplasm. DCMP Deaminase (EC 3.5.4.12), encoded by ERR1022390.contigs.RAST.CDS.2578.
- Deoxycytidine + H2O + H+ => Deoxyuridine + Ammonium in the cytoplasm. Deoxycytidine Deaminase (EC 3.5.4.5), encoded by ERR1022390.contigs.RAST.CDS.2041 or ERR1022390.contigs.RAST.CDS.760.
- dUTP + H2O => dUMP + H+ + Diphosphate in the cytoplasm. DUTP Diphosphatase (EC 3.6.1.-, 3.6.1.23, 3.6.1.9), encoded by ERR1022390.contigs.RAST.CDS.3379.
- H2O + P1,P4-Bis(5-uridyl) tetraphosphate; UppppU <=> 2 H+ + UMP + UTP in the cytoplasm. P1,P4-Bis(5-nucleosyl)-tetraphosphate nucleotidohydrolase (EC 3.6.1.17), encoded by ERR1022390.contigs.RAST.CDS.1663.